Oleoresin sesquiterpene volatiles biosynthesis

Organism: Actinidia chinensis
Source: Plant Reactome R-ACH-1119328; GO: sesquiterpene biosynthetic process (GO:0051762)

Inferred computationally, by protein orthology, from the curated rice pathway; names of forms and residue numbers follow that pathway's proteins.

Part of: Secondary metabolism

Steps:

Step 1: trans->(E)-beta-caryophyllene+diphosphate
Inputs: FAPP
Outputs: PPi + (E)-beta-caryophyllene
Compartment: plastid stroma
Catalysed by: CEY00_Acc33493, carbon-oxygen lyase activity, acting on phosphates (EC 4.2.3)
Where:
  FAPP = 2-trans,6-trans-farnesyl diphosphate(3-)
  (E)-beta-caryophyllene = (-)-beta-caryophyllene

Members (1): CEY00_Acc33493